L-arginine biosynthesis in Olleya aquimaris

Class: Amino-acid biosynthesis. Proteins placed by automatic annotation (unreviewed entries).

Sub-pathway: N(2)-acetyl-L-ornithine from L-glutamate
Step 2 of 4: acetylglutamate kinase (EC 2.7.2.8). Genes: argB (LY08_00072, A0A327RQ99)
  N-acetyl-L-glutamate + ATP = N-acetyl-L-glutamyl 5-phosphate + ADP [RHEA:14629]
Step 3 of 4: N-acetyl-gamma-glutamyl-phosphate reductase (EC 1.2.1.38). Genes: argC (LY08_00076, A0A327RP28)
  N-acetyl-L-glutamate 5-semialdehyde + phosphate + NADP(+) = N-acetyl-L-glutamyl 5-phosphate + NADPH + H(+) [RHEA:21588]

Sub-pathway: carbamoyl phosphate from bicarbonate
Step 1 of 1: carbamoyl-phosphate synthase (glutamine-hydrolyzing) (EC 6.3.5.5). Genes: carA (LY08_01592, A0A327RL08)
  hydrogencarbonate + L-glutamine + 2 ATP + H2O = carbamoyl phosphate + L-glutamate + 2 ADP + phosphate + 2 H(+) [RHEA:18633]
  L-glutamine + H2O = L-glutamate + NH4(+) [RHEA:15889]

Sub-pathway: L-arginine from L-ornithine and carbamoyl phosphate
Step 3 of 3: argininosuccinate lyase (EC 4.3.2.1). Genes: argH (LY08_00070, A0A327RPD9)
  2-(N(omega)-L-arginino)succinate = fumarate + L-arginine [RHEA:24020]

Not placed at a step:
Member: N-succinylornithine carbamoyltransferase (EC 2.1.3.11). Genes: argF' (LY08_00073, A0A327RND4)
  N(2)-succinyl-L-ornithine + carbamoyl phosphate = N(2)-succinyl-L-citrulline + phosphate + H(+) [RHEA:25884]
Other members. Genes: LY08_00077 (A0A327RLP9)
